ADP-L-glycero-beta-D-manno-heptose biosynthesis in Centipeda artemidis F0399

Class: Nucleotide-sugar biosynthesis. Proteins placed by automatic annotation (unreviewed entries).

Sub-pathway: ADP-L-glycero-beta-D-manno-heptose from D-glycero-beta-D-manno-heptose 7-phosphate
Step 4 of 4: ADP-glyceromanno-heptose 6-epimerase (EC 5.1.3.20). Genes: hldD (HMPREF9555_00807, E7N1F4)
  ADP-D-glycero-beta-D-manno-heptose = ADP-L-glycero-beta-D-manno-heptose [RHEA:17577]
